Organism: Aspergillus fijiensis CBS 313.89. Proteins placed by automatic annotation (unreviewed entries).

Sub-pathway: L-glutamate from L-proline
Step 2 of 2: L-glutamate gamma-semialdehyde dehydrogenase (EC 1.2.1.88). Genes: BO72DRAFT_409138 (A0A8G1VW12), BO72DRAFT_468613 (A0A8G1VZH1)
  L-glutamate 5-semialdehyde + NAD(+) + H2O = L-glutamate + NADH + 2 H(+) [RHEA:30235]

Pathway: L-proline degradation into L-glutamate (amino-acid degradation) in Aspergillus fijiensis CBS 313.89.
